Organism: Pan troglodytes

Ligands in cell-cell communication lists:
- CCL11: listed by ConnectomeDB2025; inferred from the human pair; PMID 11264152, 12554737, 15207250
- CCL13: listed by ConnectomeDB2025; inferred from the human pair; PMID 12149192, 12554737, 9195948
- CCL16: listed by ConnectomeDB2025; inferred from the human pair; PMID 11470772, 12554737
- CCL2: listed by ConnectomeDB2025; inferred from the human pair; PMID 10529171, 10770925, 12554737, 15207250, 9287323
- CCL24: listed by ConnectomeDB2025; inferred from the human pair; PMID 15207250
- CCL26: listed by ConnectomeDB2025; inferred from the human pair; PMID 15207250
- CCL7: listed by ConnectomeDB2025; inferred from the human pair; PMID 12554737, 8530354
- CCL8: listed by ConnectomeDB2025; inferred from the human pair; PMID 12149192, 12554737, 9115216
- CYTL1: listed by ConnectomeDB2025; inferred from the human pair; PMID 27084102
- DEFB103A (Beta-defensin 103A): listed by ConnectomeDB2025; inferred from the human pair; PMID 23390582, 20483750
- DEFB106A (Beta-defensin 106A): listed by ConnectomeDB2025; inferred from the human pair; PMID 23938203
- DEFB4A (Defensin beta 4A): listed by ConnectomeDB2025; inferred from the human pair; PMID 20483750
- MSMP: listed by ConnectomeDB2025; inferred from the human pair; PMID 28698550

Receptor: CCR2